Organism: Sphingobacterium yanglingense. Proteins placed by automatic annotation (unreviewed entries).

Other members. Genes: CLV99_3966 (A0A4R6W8K6)

Pathway: purine nucleoside salvage (purine metabolism) in Sphingobacterium yanglingense.
